Organism: Homo sapiens

Components:
WDR47 (WD repeat-containing protein 47, UniProt O94967)
KIF24 (Kinesin-like protein KIF24, UniProt Q5T7B8)
GLIS2 (Zinc finger protein GLIS2, UniProt Q9BZE0)

hu.MAP: huMAP3_07210.1
Evidence: machine learning method evidence used in automatic assertion (ECO:0008004)

Complex: Predicted complex GLIS2-KIF24-WDR47
Complex Portal accession: CPX-20436